Organism: Oryza sativa Kitaake
Source: MapMan bin assignment (PLAZA 5.0)

Genes assigned to this bin (1):
- OsKitaake10g149900

MapMan bin: Coenzyme metabolism > tetrapyrrol biosynthesis > 5-aminolevulinic acid formation > glutamyl-tRNA reductase
Identifier: 7.12.1.2
Parent bin: Coenzyme metabolism > tetrapyrrol biosynthesis > 5-aminolevulinic acid formation
